Organism: Caenimonas koreensis DSM 17982. Proteins placed by automatic annotation (unreviewed entries).

Sub-pathway: GMP from XMP (L-Gln route)
Step 1 of 1: GMP synthase (glutamine-hydrolyzing) (EC 6.3.5.2). Genes: guaA (GHT07_20375, A0A844AZ59)
  XMP + L-glutamine + ATP + H2O = GMP + L-glutamate + AMP + diphosphate + 2 H(+) [RHEA:11680]

Pathway: GMP biosynthesis (purine metabolism) in Caenimonas koreensis DSM 17982.
